One subsystem of AGORA2 Dielma fastidiosa JC13, a genome-scale metabolic model of Dielma fastidiosa JC13, version 2.01: 4 reactions and 6 genes.

- L-3-Cyanoalanine + L-glutamate + H+ <=> gamma-Glutamyl-beta-cyanoalanine + H2O in the cytosol. (5-Glutamyl)-peptide:amino-acid 5-glutamyltransferase (EC 2.3.2.2), encoded by DAHG_RS05545 or DAHG_RS16670 or DAHG_RS07770.
- L-3-Cyanoalanine + L-glutamate + 2 H+ => gamma-Glutamyl-3-aminopropiononitrile + CO2 + H2O in the cytosol. (5-Glutamyl)-peptide:amino-acid 5-glutamyltransferase (EC 2.3.2.2), encoded by DAHG_RS05545 or DAHG_RS07770 or DAHG_RS16670.
- L-cysteinylglycine + H2O => L-cysteine + Glycine in the cytosol. Alanyl Aminopeptidase (Cys-Gly) (EC 3.4.11.1, 3.4.11.2, 3.4.11.23, 3.4.13.-, 3.4.13.18), encoded by (DAHG_RS03770 or DAHG_RS00495) or DAHG_RS02805.
- L-cysteinylglycine + L-glutamate => Reduced glutathione + H2O in the cytosol. Gamma-glutamyltransferase (EC 2.3.2.2), encoded by DAHG_RS07770 or DAHG_RS16670 or DAHG_RS05545.

Genes: DAHG_RS05545, DAHG_RS16670, DAHG_RS07770, DAHG_RS03770, DAHG_RS00495, DAHG_RS02805

Subsystem: Glutathione metabolism